Organism: Oryza sativa Japonica Group
Source: MapMan bin assignment (MapMan store resource 541)

Subgroup 1 (3):
LOC4341684, LOC4347085, LOC_Os01g45400

Activating E1 heterodimer (2):
- LOC4334591 (NEDD8-activating enzyme E1 regulatory subunit AXR1)
- LOC4325169 (NEDD8-activating enzyme E1 catalytic subunit)

E2 (3):
LOC4345411, LOC4346713, LOC4348232

Ligase E3 activities (3):
LOC4340586, LOC4330476, LOC4326152

MapMan bin: Protein homeostasis > ubiquitin-proteasome system > ubiquitin-fold protein conjugation > RUB/NEDD8 conjugation (neddylation)
Identifier: 19.2.2.3
Parent bin: Protein homeostasis > ubiquitin-proteasome system > ubiquitin-fold protein conjugation
Child terms with annotated genes: Protein homeostasis > ubiquitin-proteasome system > ubiquitin-fold protein conjugation > RUB/NEDD8 conjugation (neddylation) > ubiquitin-fold protein (RUB) (3); Protein homeostasis > ubiquitin-proteasome system > ubiquitin-fold protein conjugation > RUB/NEDD8 conjugation (neddylation) > RUB activating E1 heterodimer (2); Protein homeostasis > ubiquitin-proteasome system > ubiquitin-fold protein conjugation > RUB/NEDD8 conjugation (neddylation) > RUB conjugation E2 protein (RCE1) (3); Protein homeostasis > ubiquitin-proteasome system > ubiquitin-fold protein conjugation > RUB/NEDD8 conjugation (neddylation) > RUB ligase E3 activities (3)
